Organism: Prasinoderma coloniale
Source: MapMan bin assignment (PLAZA 5.0)

Genes assigned to this bin (1):
- PRCOL_00005217

MapMan bin: Coenzyme metabolism > tetrahydrofolate metabolism > pterin biosynthesis > Nudix-type hydrolase
Identifier: 7.5.2.2
Parent bin: Coenzyme metabolism > tetrahydrofolate metabolism > pterin biosynthesis
